# Mucin type O-glycan biosynthesis - Stylophora pistillata (Smooth Cauliflower Coral)
KEGG pathway spis00512
Organism: Stylophora pistillata (Smooth Cauliflower Coral) (Eukaryotes > Animals > other Eumetazoa > Cnidarians)
Genes are placed on KEGG's reference pathway by orthology. The organism may not use every step.
Class: Metabolism > Glycan biosynthesis and metabolism

O-glycans are a class of glycans that modify serine or threonine residues of proteins. Biosynthesis of O-glycans starts from the transfer of N-acetylgalactosamine (GalNAc) to serine or threonine. The first GalNAc may be extended with sugars including galactose, N-acetylglucosamine, fucose, or sialic acid, but not mannose, glucose, or xylose. Depending on the sugars added, there are four common O-glycan core structures, cores 1 through 4, and an additional four, cores 5 though 8. Mucins are highly O-glycosylated glycoproteins ubiquitous in mucous secretions on cell surfaces and in body fluids. Mucin O-glycans can be branched, and many sugars or groups of sugars are antigenic. Important modifications of mucin O-glycans include O-acetylation of sialic acid and O-sulfation of galactose and N-acetylglucosamine.

## Reactions
- [Protein]-L-serine + UDP-N-acetyl-D-galactosamine => Tn antigen. UDP-N-acetyl-D-galactosamine + [Protein]-L-serine <=> UDP + Tn antigen (R05907, EC 2.4.1.41). Catalysed by polypeptide N-acetylgalactosaminyltransferase: 111323542, 111325972, 111331243, 111331059, 111331095, 111330542, 111330637, 111330695, 111331223.
- Tn antigen => Thomsen-Friedenreich antigen. UDP-D-galactose + Tn antigen <=> UDP + Thomsen-Friedenreich antigen (R05908, EC 2.4.1.122). Catalysed by glycoprotein-N-acetylgalactosamine 3-beta-galactosyltransferase: 111340814.
